Organism: Mycobacterium adipatum. Proteins placed by automatic annotation (unreviewed entries).

Sub-pathway: D-alanine from L-alanine
Step 1 of 1: alanine racemase (EC 5.1.1.1). Genes: A7U43_08645 (A0A172UUW9)
  L-alanine = D-alanine [RHEA:20249]

Pathway: D-alanine biosynthesis (amino-acid biosynthesis) in Mycobacterium adipatum.
